# Fatty acid biosynthesis - Hermetia illucens (black soldier fly)
KEGG pathway his00061
Organism: Hermetia illucens (black soldier fly) (Eukaryotes > Animals > Insects > Diptera)
Genes are placed on KEGG's reference pathway by orthology. The organism may not use every step.
Class: Metabolism > Lipid metabolism

Fatty acid biosynthesis, elongation (module M00083, complete in this genome):
1. Acetyl-[acyl-carrier protein] + Malonyl-[acyl-carrier protein] => Acetoacetyl-[acp]. Acetyl-[acyl-carrier protein] + Malonyl-[acyl-carrier protein] <=> Acetoacetyl-[acp] + CO2 + Acyl-carrier protein (R04355, EC 2.3.1.179, 2.3.1.85). Catalysed by fatty acid synthase, animal type: FASN1 (119651873), FASN3 (119659457); 3-oxoacyl-[acyl-carrier-protein] synthase II: 119660002.
2. Acetoacetyl-[acp] <=> (3R)-3-Hydroxybutanoyl-[acyl-carrier protein]. (3R)-3-Hydroxybutanoyl-[acyl-carrier protein] + NADP+ <=> Acetoacetyl-[acp] + NADPH + H+ (R04533, EC 2.3.1.85). Catalysed by fatty acid synthase, animal type: FASN1, FASN3.
3. (3R)-3-Hydroxybutanoyl-[acyl-carrier protein] <=> But-2-enoyl-[acyl-carrier protein]. (3R)-3-Hydroxybutanoyl-[acyl-carrier protein] <=> But-2-enoyl-[acyl-carrier protein] + H2O (R04428, EC 2.3.1.85). Catalysed by fatty acid synthase, animal type: FASN1, FASN3.
4. But-2-enoyl-[acyl-carrier protein] <=> Butyryl-[acp]. Butyryl-[acp] + NADP+ <=> But-2-enoyl-[acyl-carrier protein] + NADPH + H+ (R04430, EC 2.3.1.85, 1.3.1.-). Catalysed by fatty acid synthase, animal type: FASN1, FASN3; mitochondrial enoyl-[acyl-carrier protein] reductase / trans-2-enoyl-CoA reductase: 119655664.
5. Butyryl-[acp] + Malonyl-[acyl-carrier protein] => 3-Oxohexanoyl-[acp]. Butyryl-[acp] + Malonyl-[acyl-carrier protein] <=> 3-Oxohexanoyl-[acp] + CO2 + Acyl-carrier protein (R04952, EC 2.3.1.179, 2.3.1.85). Catalysed by fatty acid synthase, animal type: FASN1, FASN3; 3-oxoacyl-[acyl-carrier-protein] synthase II: 119660002.
6. 3-Oxohexanoyl-[acp] <=> (3R)-3-Hydroxyhexanoyl-[acyl-carrier protein]. (3R)-3-Hydroxyhexanoyl-[acyl-carrier protein] + NADP+ <=> 3-Oxohexanoyl-[acp] + NADPH + H+ (R04953, EC 2.3.1.85). Catalysed by fatty acid synthase, animal type: FASN1, FASN3.
7. (3R)-3-Hydroxyhexanoyl-[acyl-carrier protein] <=> trans-Hex-2-enoyl-[acp]. (3R)-3-Hydroxyhexanoyl-[acyl-carrier protein] <=> trans-Hex-2-enoyl-[acp] + H2O (R04954, EC 2.3.1.85). Catalysed by fatty acid synthase, animal type: FASN1, FASN3.
8. trans-Hex-2-enoyl-[acp] <=> Hexanoyl-[acp]. Hexanoyl-[acp] + NADP+ <=> trans-Hex-2-enoyl-[acp] + NADPH + H+ (R04956, EC 2.3.1.85, 1.3.1.-). Catalysed by fatty acid synthase, animal type: FASN1, FASN3; mitochondrial enoyl-[acyl-carrier protein] reductase / trans-2-enoyl-CoA reductase: 119655664.
9. Hexanoyl-[acp] + Malonyl-[acyl-carrier protein] => 3-Oxooctanoyl-[acp]. Hexanoyl-[acp] + Malonyl-[acyl-carrier protein] <=> 3-Oxooctanoyl-[acp] + CO2 + Acyl-carrier protein (R04957, EC 2.3.1.179, 2.3.1.85). Catalysed by fatty acid synthase, animal type: FASN1, FASN3; 3-oxoacyl-[acyl-carrier-protein] synthase II: 119660002.
10. 3-Oxooctanoyl-[acp] <=> (3R)-3-Hydroxyoctanoyl-[acyl-carrier protein]. (3R)-3-Hydroxyoctanoyl-[acyl-carrier protein] + NADP+ <=> 3-Oxooctanoyl-[acp] + NADPH + H+ (R04536, EC 2.3.1.85). Catalysed by fatty acid synthase, animal type: FASN1, FASN3.
11. (3R)-3-Hydroxyoctanoyl-[acyl-carrier protein] <=> trans-Oct-2-enoyl-[acp]. (3R)-3-Hydroxyoctanoyl-[acyl-carrier protein] <=> trans-Oct-2-enoyl-[acp] + H2O (R04537, EC 2.3.1.85). Catalysed by fatty acid synthase, animal type: FASN1, FASN3.
12. trans-Oct-2-enoyl-[acp] <=> Octanoyl-[acp]. Octanoyl-[acp] + NADP+ <=> trans-Oct-2-enoyl-[acp] + NADPH + H+ (R04959, EC 2.3.1.85, 1.3.1.-). Catalysed by fatty acid synthase, animal type: FASN1, FASN3; mitochondrial enoyl-[acyl-carrier protein] reductase / trans-2-enoyl-CoA reductase: 119655664.
13. Octanoyl-[acp] + Malonyl-[acyl-carrier protein] => 3-Oxodecanoyl-[acp]. Octanoyl-[acp] + Malonyl-[acyl-carrier protein] <=> 3-Oxodecanoyl-[acp] + CO2 + Acyl-carrier protein (R04960, EC 2.3.1.179, 2.3.1.85). Catalysed by fatty acid synthase, animal type: FASN1, FASN3; 3-oxoacyl-[acyl-carrier-protein] synthase II: 119660002.
14. 3-Oxodecanoyl-[acp] <=> (3R)-3-Hydroxydecanoyl-[acyl-carrier protein]. (3R)-3-Hydroxydecanoyl-[acyl-carrier protein] + NADP+ <=> 3-Oxodecanoyl-[acp] + NADPH (R04534, EC 2.3.1.85). Catalysed by fatty acid synthase, animal type: FASN1, FASN3.
15. (3R)-3-Hydroxydecanoyl-[acyl-carrier protein] <=> trans-Dec-2-enoyl-[acp]. (3R)-3-Hydroxydecanoyl-[acyl-carrier protein] <=> trans-Dec-2-enoyl-[acp] + H2O (R04535, EC 2.3.1.85). Catalysed by fatty acid synthase, animal type: FASN1, FASN3.
16. trans-Dec-2-enoyl-[acp] <=> Decanoyl-[acp]. Decanoyl-[acp] + NADP+ <=> trans-Dec-2-enoyl-[acp] + NADPH + H+ (R04962, EC 2.3.1.85, 1.3.1.-). Catalysed by fatty acid synthase, animal type: FASN1, FASN3; mitochondrial enoyl-[acyl-carrier protein] reductase / trans-2-enoyl-CoA reductase: 119655664.
17. Decanoyl-[acp] + Malonyl-[acyl-carrier protein] => 3-Oxododecanoyl-[acp]. Decanoyl-[acp] + Malonyl-[acyl-carrier protein] <=> 3-Oxododecanoyl-[acp] + CO2 + Acyl-carrier protein (R04963, EC 2.3.1.179, 2.3.1.85). Catalysed by fatty acid synthase, animal type: FASN1, FASN3; 3-oxoacyl-[acyl-carrier-protein] synthase II: 119660002.
18. 3-Oxododecanoyl-[acp] <=> (3R)-3-Hydroxydodecanoyl-[acyl-carrier protein]. (3R)-3-Hydroxydodecanoyl-[acyl-carrier protein] + NADP+ <=> 3-Oxododecanoyl-[acp] + NADPH + H+ (R04964, EC 2.3.1.85). Catalysed by fatty acid synthase, animal type: FASN1, FASN3.
19. (3R)-3-Hydroxydodecanoyl-[acyl-carrier protein] <=> trans-Dodec-2-enoyl-[acp]. (3R)-3-Hydroxydodecanoyl-[acyl-carrier protein] <=> trans-Dodec-2-enoyl-[acp] + H2O (R04965, EC 2.3.1.85). Catalysed by fatty acid synthase, animal type: FASN1, FASN3.
20. trans-Dodec-2-enoyl-[acp] <=> Dodecanoyl-[acyl-carrier protein]. Dodecanoyl-[acyl-carrier protein] + NADP+ <=> trans-Dodec-2-enoyl-[acp] + NADPH + H+ (R04725, EC 2.3.1.85, 1.3.1.-). Catalysed by fatty acid synthase, animal type: FASN1, FASN3; mitochondrial enoyl-[acyl-carrier protein] reductase / trans-2-enoyl-CoA reductase: 119655664.
21. Dodecanoyl-[acyl-carrier protein] + Malonyl-[acyl-carrier protein] => 3-Oxotetradecanoyl-[acp]. Dodecanoyl-[acyl-carrier protein] + Malonyl-[acyl-carrier protein] <=> 3-Oxotetradecanoyl-[acp] + CO2 + Acyl-carrier protein (R04726, EC 2.3.1.179, 2.3.1.85). Catalysed by fatty acid synthase, animal type: FASN1, FASN3; 3-oxoacyl-[acyl-carrier-protein] synthase II: 119660002.
22. 3-Oxotetradecanoyl-[acp] <=> (3R)-3-Hydroxytetradecanoyl-[acyl-carrier protein]. (3R)-3-Hydroxytetradecanoyl-[acyl-carrier protein] + NADP+ <=> 3-Oxotetradecanoyl-[acp] + NADPH + H+ (R04566, EC 2.3.1.85). Catalysed by fatty acid synthase, animal type: FASN1, FASN3.
23. (3R)-3-Hydroxytetradecanoyl-[acyl-carrier protein] <=> trans-Tetradec-2-enoyl-[acp]. (3R)-3-Hydroxytetradecanoyl-[acyl-carrier protein] <=> trans-Tetradec-2-enoyl-[acp] + H2O (R04568, EC 2.3.1.85). Catalysed by fatty acid synthase, animal type: FASN1, FASN3.
24. trans-Tetradec-2-enoyl-[acp] <=> Tetradecanoyl-[acp]. Tetradecanoyl-[acp] + NADP+ <=> trans-Tetradec-2-enoyl-[acp] + NADPH + H+ (R04967, EC 2.3.1.85, 1.3.1.-). Catalysed by fatty acid synthase, animal type: FASN1, FASN3; mitochondrial enoyl-[acyl-carrier protein] reductase / trans-2-enoyl-CoA reductase: 119655664.
25. Tetradecanoyl-[acp] + Malonyl-[acyl-carrier protein] => 3-Oxohexadecanoyl-[acp]. Tetradecanoyl-[acp] + Malonyl-[acyl-carrier protein] <=> 3-Oxohexadecanoyl-[acp] + CO2 + Acyl-carrier protein (R04968, EC 2.3.1.179, 2.3.1.85). Catalysed by fatty acid synthase, animal type: FASN1, FASN3; 3-oxoacyl-[acyl-carrier-protein] synthase II: 119660002.
26. 3-Oxohexadecanoyl-[acp] <=> (3R)-3-Hydroxypalmitoyl-[acyl-carrier protein]. (3R)-3-Hydroxypalmitoyl-[acyl-carrier protein] + NADP+ <=> 3-Oxohexadecanoyl-[acp] + NADPH + H+ (R04543, EC 2.3.1.85). Catalysed by fatty acid synthase, animal type: FASN1, FASN3.
27. (3R)-3-Hydroxypalmitoyl-[acyl-carrier protein] <=> trans-Hexadec-2-enoyl-[acp]. (3R)-3-Hydroxypalmitoyl-[acyl-carrier protein] <=> trans-Hexadec-2-enoyl-[acp] + H2O (R04544, EC 2.3.1.85). Catalysed by fatty acid synthase, animal type: FASN1, FASN3.
28. trans-Hexadec-2-enoyl-[acp] <=> Hexadecanoyl-[acp]. Hexadecanoyl-[acp] + NADP+ <=> trans-Hexadec-2-enoyl-[acp] + NADPH + H+ (R04970, EC 2.3.1.85, 1.3.1.-). Catalysed by fatty acid synthase, animal type: FASN1, FASN3; mitochondrial enoyl-[acyl-carrier protein] reductase / trans-2-enoyl-CoA reductase: 119655664.

Fatty acid biosynthesis, initiation (module M00082, complete in this genome):
1. Acetyl-CoA <=> Malonyl-CoA. ATP + Acetyl-CoA + HCO3- <=> ADP + Orthophosphate + Malonyl-CoA (R00742, EC 6.4.1.2). Catalysed by acetyl-CoA carboxylase / biotin carboxylase 1: ACC (119654073).
2. Malonyl-CoA => Malonyl-[acyl-carrier protein]. Malonyl-CoA + Acyl-carrier protein <=> CoA + Malonyl-[acyl-carrier protein] (R01626, EC 2.3.1.39, 2.3.1.85). Catalysed by [acyl-carrier-protein] S-malonyltransferase: beg (119648153); fatty acid synthase, animal type: FASN1, FASN3.
3. From the substrate of step 1: Acetyl-CoA => Acetyl-[acyl-carrier protein]. Acetyl-CoA + Acyl-carrier protein <=> CoA + Acetyl-[acyl-carrier protein] (R01624, EC 2.3.1.85). Catalysed by fatty acid synthase, animal type: FASN1, FASN3.
4. Acetyl-[acyl-carrier protein] + Malonyl-[acyl-carrier protein] => Acetoacetyl-[acp]. Reaction R04355 (FASN1, FASN3, 119660002), as in step 1 of module M00083.

Further reactions:
  Hexadecanoic acid => Palmitoyl-CoA. ATP + Hexadecanoic acid + CoA <=> AMP + Palmitoyl-CoA + Diphosphate (R01280, EC 6.2.1.3). Catalysed by long-chain-fatty-acid---CoA ligase: 119650462, Acsl (119653539); long-chain-fatty-acid---CoA ligase: bgm (119650968), 119651533, 119651695.
  Acyl-[acyl-carrier protein] + Malonyl-[acyl-carrier protein] => 3-Oxoacyl-[acyl-carrier protein]. Acyl-[acyl-carrier protein] + Malonyl-[acyl-carrier protein] <=> 3-Oxoacyl-[acyl-carrier protein] + CO2 + Acyl-carrier protein (R02768, EC 2.3.1.179). Catalysed by 3-oxoacyl-[acyl-carrier-protein] synthase II: 119660002.
  trans-2,3-Dehydroacyl-[acyl-carrier protein] <=> Acyl-[acyl-carrier protein]. Acyl-[acyl-carrier protein] + NADP+ <=> trans-2,3-Dehydroacyl-[acyl-carrier protein] + NADPH + H+ (R01404, EC 1.3.1.-). Catalysed by fatty acid synthase, animal type: FASN1, FASN3; mitochondrial enoyl-[acyl-carrier protein] reductase / trans-2-enoyl-CoA reductase: 119655664.
  Hexadecanoyl-[acp] + Malonyl-[acyl-carrier protein] => 3-Oxostearoyl-[acp]. Hexadecanoyl-[acp] + Malonyl-[acyl-carrier protein] <=> 3-Oxostearoyl-[acp] + Acyl-carrier protein + CO2 (R07762, EC 2.3.1.179). Catalysed by 3-oxoacyl-[acyl-carrier-protein] synthase II: 119660002.
  Tetradecanoyl-[acp] => Tetradecanoic acid. Tetradecanoyl-[acp] + H2O <=> Acyl-carrier protein + Tetradecanoic acid (R08159, EC 3.1.2.14). Catalysed by fatty acid synthase, animal type: FASN1, FASN3.
  Hexadecanoyl-[acp] => Hexadecanoic acid. Hexadecanoyl-[acp] + H2O <=> Acyl-carrier protein + Hexadecanoic acid (R01706, EC 2.3.1.85). Catalysed by fatty acid synthase, animal type: FASN1, FASN3.
  Malonyl-CoA + Acetyl-CoA => Long-chain fatty acid. Acetyl-CoA + n Malonyl-CoA + 2n NADPH + 2n H+ <=> Long-chain fatty acid + n CO2 + 2n NADP+ + (n+1) CoA + n H2O (R05188, EC 2.3.1.85). Catalysed by fatty acid synthase, animal type: FASN1, FASN3.
  Long-chain fatty acid => Long-chain acyl-CoA. ATP + Long-chain fatty acid + CoA <=> AMP + Diphosphate + Long-chain acyl-CoA (R00390, EC 6.2.1.3). Catalysed by long-chain-fatty-acid---CoA ligase: 119650462, Acsl; long-chain-fatty-acid---CoA ligase: bgm, 119651533, 119651695.
  Malonate => Malonyl-CoA. ATP + Malonate + CoA <=> AMP + Diphosphate + Malonyl-CoA (R12300, EC 6.2.1.76, 6.2.1.-). Catalysed by malonyl-CoA/methylmalonyl-CoA synthetase: Acsf3 (119654292).

Other genes on the map:
  ND-ACP (119649085): acyl carrier protein, mitochondrial isoform X1 [K03955]
  119657774: estradiol 17-beta-dehydrogenase 8 [K13370; EC 1.1.1.62, 1.1.1.239]

Modules complete in this genome:
  beta-Oxidation, acyl-CoA synthesis (M00086)
  Fatty acid biosynthesis, initiation (M00082)
  Fatty acid biosynthesis, elongation (M00083)
